Organism: Dracunculus medinensis. Proteins placed by automatic annotation (unreviewed entries).

Sub-pathway: L-glutamate 5-semialdehyde from L-glutamate
Step 2 of 2: glutamate-5-semialdehyde dehydrogenase (EC 1.2.1.41); glutamate 5-kinase (EC 2.7.2.11). Genes: DME_LOCUS3148 (A0A0N4UNI9)
  L-glutamate 5-semialdehyde + phosphate + NADP(+) = L-glutamyl 5-phosphate + NADPH + H(+) [RHEA:19541]
  L-glutamate + ATP = L-glutamyl 5-phosphate + ADP [RHEA:14877]

Sub-pathway: L-glutamate 5-semialdehyde from L-ornithine
Step 1 of 1: ornithine aminotransferase (EC 2.6.1.13). Genes: DME_LOCUS7276 (A0A0N4U7Y0)
  a 2-oxocarboxylate + L-ornithine = L-glutamate 5-semialdehyde + an L-alpha-amino acid [RHEA:13877]

Sub-pathway: L-proline from L-glutamate 5-semialdehyde
Step 1 of 1: pyrroline-5-carboxylate reductase (EC 1.5.1.2). Genes: DME_LOCUS6819 (A0A0N4U6B9)
  L-proline + NADP(+) = (S)-1-pyrroline-5-carboxylate + NADPH + 2 H(+) [RHEA:14109]
  L-proline + NAD(+) = (S)-1-pyrroline-5-carboxylate + NADH + 2 H(+) [RHEA:14105]

Pathway: L-proline biosynthesis (amino-acid biosynthesis) in Dracunculus medinensis.
